Organism: Ketobacter alkanivorans. Proteins placed by automatic annotation (unreviewed entries).

Other members. Genes: efp (Kalk_14830, A0A2K9LMQ2)

Pathway: polypeptide chain elongation (protein biosynthesis) in Ketobacter alkanivorans.
